C5-Branched dibasic acid metabolism - Xylanimonas protaetiae
KEGG pathway xya00660
Organism: Xylanimonas protaetiae (Prokaryotes > Bacteria > Actinomycetota > Xylanimonas)
Projected from a reference pathway through KEGG orthologs, so not all of it need apply to this organism.
Class: Metabolism > Carbohydrate metabolism

Isoleucine biosynthesis, pyruvate => 2-oxobutanoate (module M00535, partly present):
1) Pyruvate => (R)-2-Methylmalate. Reaction R07399. No gene is listed for this step.
2) (R)-2-Methylmalate <=> 2-Methylmaleate. (R)-2-Methylmalate <=> 2-Methylmaleate + H2O (R03896, EC 4.2.1.35). Catalysed by 3-isopropylmalate/(R)-2-methylmalate dehydratase large subunit: leuC (ET471_00195); 3-isopropylmalate/(R)-2-methylmalate dehydratase small subunit: leuD (ET471_00190).
3) 2-Methylmaleate <=> D-erythro-3-Methylmalate. 2-Methylmaleate + H2O <=> D-erythro-3-Methylmalate (R03898, EC 4.2.1.35). Catalysed by 3-isopropylmalate/(R)-2-methylmalate dehydratase large subunit: leuC; 3-isopropylmalate/(R)-2-methylmalate dehydratase small subunit: leuD.
4) D-erythro-3-Methylmalate <=> 2-Oxobutanoate. 2-Oxobutanoate + CO2 + NADH + H+ <=> D-erythro-3-Methylmalate + NAD+ (R00994, EC 1.1.1.85). Catalysed by 3-isopropylmalate dehydrogenase: ET471_00375.

Further reactions:
  Pyruvate => (S)-2-Acetolactate. (S)-2-Acetolactate + CO2 <=> 2 Pyruvate (R00226, EC 2.2.1.6). Catalysed by acetolactate synthase I/II/III large subunit: ET471_00395; acetolactate synthase I/III small subunit: ilvN (ET471_00390).
  Itaconate <=> Itaconyl-CoA. ATP + Itaconate + CoA <=> ADP + Orthophosphate + Itaconyl-CoA (R02404, EC 6.2.1.5). Catalysed by succinyl-CoA synthetase alpha subunit: sucD (ET471_09125); succinyl-CoA synthetase beta subunit: ET471_09120.
